N-acetylneuraminate degradation in Streptomyces dysideae

Class: Amino-sugar metabolism. Proteins placed by automatic annotation (unreviewed entries).

Sub-pathway: D-fructose 6-phosphate from N-acetylneuraminate
Step 5 of 5: glucosamine-6-phosphate deaminase (EC 3.5.99.6). Genes: nagB (AQJ91_32365, A0A101UUA1)
  alpha-D-glucosamine 6-phosphate + H2O = beta-D-fructose 6-phosphate + NH4(+) [RHEA:12172]
